Peptidoglycan biosynthesis in Candidatus Cytomitobacter primus

Class: Cell wall biogenesis. Proteins placed by automatic annotation (unreviewed entries).

Member: UDP-N-acetylmuramate dehydrogenase (EC 1.3.1.98). Genes: murB (FZC34_02065, A0A5C0UF10)
  UDP-N-acetyl-alpha-D-muramate + NADP(+) = UDP-N-acetyl-3-O-(1-carboxyvinyl)-alpha-D-glucosamine + NADPH + H(+) [RHEA:12248]
Member: peptidoglycan glycosyltransferase (EC 2.4.99.28). Genes: FZC34_01310 (A0A5C0UEL9)
  [GlcNAc-(1->4)-Mur2Ac(oyl-L-Ala-gamma-D-Glu-L-Lys-D-Ala-D-Ala)](n)-di-trans,octa-cis-undecaprenyl diphosphate + beta-D-GlcNAc-(1->4)-Mur2Ac(oyl-L-Ala-gamma-D-Glu-L-Lys-D-Ala-D-Ala)-di-trans,octa-cis-undecaprenyl diphosphate = [GlcNAc-(1->4)-Mur2Ac(oyl-L-Ala-gamma-D-Glu-L-Lys-D-Ala-D-Ala)](n+1)-di-trans,octa-cis-undecaprenyl diphosphate + di-trans,octa-cis-undecaprenyl diphosphate + H(+) [RHEA:23708]
Other members. Genes: murD (FZC34_00220, A0A5C0UFD7), FZC34_01710 (A0A5C0UFP9)
